Organism: Colletotrichum orbiculare MAFF 240422. Proteins placed by automatic annotation (unreviewed entries).

Sub-pathway: L-valine from pyruvate
Step 1 of 4: acetolactate synthase (EC 2.2.1.6). Genes: Cob_v004846 (N4UU54)
  2 pyruvate + H(+) = (2S)-2-acetolactate + CO2 [RHEA:25249]
Step 2 of 4: ketol-acid reductoisomerase (NADP(+)) (EC 1.1.1.86); ketol-acid reductoisomerase [NAD(P)(+)] (EC 1.1.1.383). Genes: Cob_v000517 (N4VB64)
  (2R)-2,3-dihydroxy-3-methylbutanoate + NADP(+) = (2S)-2-acetolactate + NADPH + H(+) [RHEA:22068]
  (2R,3R)-2,3-dihydroxy-3-methylpentanoate + NADP(+) = (S)-2-ethyl-2-hydroxy-3-oxobutanoate + NADPH + H(+) [RHEA:13493]
Step 3 of 4: dihydroxy-acid dehydratase (EC 4.2.1.9). Genes: Cob_v008391 (N4VHB6), Cob_v005560 (N4VSE3)
  (2R,3R)-2,3-dihydroxy-3-methylpentanoate = (S)-3-methyl-2-oxopentanoate + H2O [RHEA:27694]
  (2R)-2,3-dihydroxy-3-methylbutanoate = 3-methyl-2-oxobutanoate + H2O [RHEA:24809]

Not placed at a step:
Other members. Genes: Cob_v003733 (N4VZH2)

Pathway: L-valine biosynthesis (amino-acid biosynthesis) in Colletotrichum orbiculare MAFF 240422.
